# Toll-like receptor signaling pathway - Bubalus bubalis (water buffalo)
KEGG pathway bbub04620
Organism: Bubalus bubalis (water buffalo) (Eukaryotes > Animals > Mammals > Artiodactyla)
Projected from a reference pathway through KEGG orthologs, so not all of it need apply to this organism.
Class: Organismal Systems > Immune system

Specific families of pattern recognition receptors are responsible for detecting microbial pathogens and generating innate immune responses. Toll-like receptors (TLRs) are membrane-bound receptors identified as homologs of Toll in Drosophila. Mammalian TLRs are expressed on innate immune cells, such as macrophages and dendritic cells, and respond to the membrane components of Gram-positive or Gram-negative bacteria. Pathogen recognition by TLRs provokes rapid activation of innate immunity by inducing production of proinflammatory cytokines and upregulation of costimulatory molecules. TLR signaling pathways are separated into two groups: a MyD88-dependent pathway that leads to the production of proinflammatory cytokines with quick activation of NF-{kappa}B and MAPK, and a MyD88-independent pathway associated with the induction of IFN-beta and IFN-inducible genes, and maturation of dendritic cells with slow activation of NF-{kappa}B and MAPK.

[Interactions and regulation (reference wiring, genes placed by orthology)]
TLR1 binds TLR2.
TLR2 activates RAC1 and the complex of MYD88 + TOLLIP + TIRAP.
RAC1 activates PIK3CA group (PIK3CA, PIK3CB, PIK3CD, PIK3R2, PIK3R1, 102395384 [PIK3R1_2_3]).
PIK3CA group indirectly activates AKT3/AKT1/AKT2.
AKT3/AKT1/AKT2 indirectly activates NFKB1/RELA.
NFKB1/RELA induces expression of TNF, IL1B, IL6, IL12A/IL12B, CXCL8, CCL5, CCL3 group (CCL3, 102413537 [CCL3], 102415400 [CCL3], 102415727 [CCL3], 112577611 [CCL3]) and 102414734 [CCL4].
LY96 binds TLR4.
TLR4 activates MYD88.
MYD88 activates the complex of IRAK1 + IRAK4 and FADD.
FADD activates CASP8.
The complex of IRAK1 + IRAK4 activates TRAF6.
TRAF6 activates MAP3K7 and IRF5.
MAP3K7 activates IKBKB, MAP2K3/MAP2K6 and MAP2K4/MAP2K7 by phosphorylation.
IKBKB phosphorylates NFKBIA.
NFKBIA inhibits NFKB1/RELA.
MAP2K4/MAP2K7 phosphorylates MAPK8/MAPK10/MAPK9.
MAPK8/MAPK10/MAPK9 phosphorylates FOS/JUN.
FOS/JUN induces expression of TNF, IL1B, IL6, IL12A/IL12B, CXCL8, CCL5, CCL3 group and 102414734 [CCL4].
MAP2K3/MAP2K6 phosphorylates MAPK14/MAPK13/MAPK12.
MAPK14/MAPK13/MAPK12 activates FOS/JUN.
IRF5 induces expression of TNF, IL1B, IL6, IL12A/IL12B, CXCL8, CCL5, CCL3 group, 102393701 [IFNA] group (102393701 [IFNA], 102393818 [IFNA], 102402789 [IFNA], 102414434 [IFNA], 102415114 [IFNA], 102416204 [IFNA], 112577736 [IFNA], 112583541 [IFNA], 112583544 [IFNA], 112583545 [IFNA], 112583546 [IFNA], 112583548 [IFNA], 112583867 [IFNA], 112583876 [IFNA], 112583880 [IFNA]) and 102402056 [IFNB] group (102402056 [IFNB], 102402367 [IFNB], 102402697 [IFNB], 102408434 [IFNB], 112583883 [IFNB], 112583884 [IFNB], 112583885 [IFNB], 112583886 [IFNB], 123332785 [IFNB], 123465588 [IFNB], 123465589 [IFNB]).
IRF5 is linked to 102414734 [CCL4] (relation type not given).
TLR6 binds TLR2.
CD14 activates TLR4.
The complex of MYD88 + TIRAP activates TRAF6.
TAB1 binds TAB2 and MAP3K7.
The complex of IKBKB + CHUK + IKBKG activates NFKB1.
TLR5 activates MYD88.
RIPK1 inhibits TRAF6.
MAP3K8 inhibits NFKB1.
MAP3K8 phosphorylates MAP2K1/MAP2K2.
MAP2K1/MAP2K2 phosphorylates MAPK1/MAPK3.
MAPK1/MAPK3 activates FOS/JUN.
TLR9 activates MYD88.
MYD88 activates IRAK1.
TLR3 activates TICAM1.
TICAM1 activates TRAF3 and the complex of TRAF6 + RIPK1.
The complex of TRAF6 + RIPK1 activates MAP3K7.
TRAF3 activates the complex of TBK1 + IKBKE.
The complex of TBK1 + IKBKE activates IRF3 by phosphorylation.
IRF3 induces expression of CD40, CD80, CD86, 102402056 [IFNB] group, CXCL10, CXCL11 and CXCL9.
TLR7/TLR8 binds MYD88.
IRAK4 binds TRAF6.
IRAK4 activates IRAK1 by phosphorylation.
102393701 [IFNA] group activates IFNAR1/IFNAR2.
IFNAR1/IFNAR2 activates JAK1 and TYK2.
TYK2 activates the complex of IRF9 + STAT2 + STAT1.
The complex of IRF9 + STAT2 + STAT1 induces expression of CXCL10 and CXCL11.
JAK1 activates the complex of IRF9 + STAT2 + STAT1.
102402056 [IFNB] group activates IFNAR1/IFNAR2.
STAT1 induces expression of CXCL9.

[Genes]
TLR5 (102390405): toll-like receptor 5 [K10168]
AKT3 (102391021): RAC-gamma serine/threonine-protein kinase isoform X4 [K04456; EC 2.7.11.1]
MAP2K3 (102391709): dual specificity mitogen-activated protein kinase kinase 3 isoform X1 [K04432; EC 2.7.12.2]
TNF (102392112): tumor necrosis factor isoform X1 [K03156]
CCL5 (102392310): C-C motif chemokine 5 isoform X1 [K12499]
RAC1 (102392559): ras-related C3 botulinum toxin substrate 1 isoform X1 [K04392]
LY96 (102392837): lymphocyte antigen 96 precursor [K05400]
MAPK8 (102393434): mitogen-activated protein kinase 8 isoform X2 [K04440; EC 2.7.11.24]
102393701: interferon alpha [K05414]
FOS (102393791): proto-oncogene C-Fos [K04379]
102393818: interferon alpha [K05414]
IFNAR1 (102394317): interferon alpha/beta receptor 1 [K05130]
TLR3 (102394367): toll-like receptor 3 isoform X1 [K05401]
102394430: lipopolysaccharide-binding protein [K05399]
IKBKG (102394706): NF-kappa-B essential modulator isoform X6 [K07210]
IFNAR2 (102394946): interferon alpha/beta receptor 2 isoform X1 [K05131]
MAP2K4 (102395178): dual specificity mitogen-activated protein kinase kinase 4 isoform X4 [K04430; EC 2.7.12.2]
102395384: phosphoinositide-3-kinase regulatory subunit alpha/beta/delta [K02649]
IRF9 (102395411): interferon regulatory factor 9 isoform X1 [K04693]
TAB1 (102395598): TGF-beta-activated kinase 1 and MAP3K7-binding protein 1 isoform X2 [K04403]
CD40 (102395805): tumor necrosis factor receptor superfamily member 5 isoform X2 [K03160]
MAPK1 (102396206): mitogen-activated protein kinase 1 isoform X1 [K04371; EC 2.7.11.24]
IL1B (102396262): interleukin-1 beta isoform X1 [K04519]
IRAK1 (102396505): interleukin-1 receptor-associated kinase 1 isoform X1 [K04730; EC 2.7.11.1]
MAPK10 (102396572): mitogen-activated protein kinase 10 isoform X2 [K04440; EC 2.7.11.24]
IRF3 (102396674): interferon regulatory factor 3 isoform X1 [K05411]
IRF5 (102396744): interferon regulatory factor 5 isoform X1 [K09446]
MAP2K1 (102396842): dual specificity mitogen-activated protein kinase kinase 1 isoform X1 [K04368; EC 2.7.12.2]
TLR6 (102397128): toll-like receptor 6 [K10169]
MAPK14 (102397149): mitogen-activated protein kinase 14 isoform X4 [K04441; EC 2.7.11.24]
MAPK13 (102397694): mitogen-activated protein kinase 13 isoform X1 [K04441; EC 2.7.11.24]
TLR2 (102397791): toll-like receptor 2 isoform X1 [K10159]
RELA (102397938): transcription factor P65 [K04735]
AKT1 (102397969): RAC-alpha serine/threonine-protein kinase isoform X1 [K04456; EC 2.7.11.1]
FADD (102397985): FAS-associated death domain protein [K02373]
IKBKE (102398659): inhibitor of nuclear factor kappa-B kinase subunit epsilon isoform X4 [K07211; EC 2.7.11.10]
AKT2 (102398761): RAC-beta serine/threonine-protein kinase [K04456; EC 2.7.11.1]
IKBKB (102398886): inhibitor of nuclear factor kappa-B kinase subunit beta isoform X1 [K07209; EC 2.7.11.10]
RIPK1 (102399138): receptor-interacting serine/threonine-protein kinase 1 [K02861; EC 2.7.11.1]
CD14 (102399257): monocyte differentiation antigen CD14 isoform X1 [K04391]
MAP3K8 (102399287): mitogen-activated protein kinase kinase kinase 8 [K04415; EC 2.7.11.25]
TRAF6 (102399580): TNF receptor-associated factor 6 [K03175; EC 2.3.2.27]
CHUK (102399613): inhibitor of nuclear factor kappa-B kinase subunit alpha isoform X3 [K04467; EC 2.7.11.10]
PIK3CA (102400519): phosphatidylinositol 4,5-bisphosphate 3-kinase catalytic subunit alpha isoform [K00922; EC 2.7.1.153]
MAP2K2 (102401744): dual specificity mitogen-activated protein kinase kinase 2 isoform X1 [K04369; EC 2.7.12.2]
102402056: interferon beta [K05415]
TYK2 (102402213): non-receptor tyrosine-protein kinase TYK2 isoform X1 [K11219; EC 2.7.10.2]
TRAF3 (102402262): TNF receptor-associated factor 3 isoform X2 [K03174]
102402367: interferon beta [K05415]
102402697: interferon beta [K05415]
102402789: interferon alpha [K05414]
TICAM1 (102402850): TIR domain-containing adapter molecule 1 [K05842]
IRAK4 (102402933): interleukin-1 receptor-associated kinase 4 isoform X1 [K04733; EC 2.7.11.1]
SPP1 (102403043): osteopontin [K06250]
MAP2K6 (102403288): dual specificity mitogen-activated protein kinase kinase 6 isoform X1 [K04433; EC 2.7.12.2]
MAPK3 (102403296): mitogen-activated protein kinase 3 [K04371; EC 2.7.11.24]
MAPK9 (102403452): mitogen-activated protein kinase 9 isoform X5 [K04440; EC 2.7.11.24]
TBK1 (102403644): serine/threonine-protein kinase TBK1 isoform X1 [K05410; EC 2.7.11.10]
NFKB1 (102403930): nuclear factor NF-kappa-B p105 subunit isoform X2 [K02580]
PIK3CB (102404165): phosphatidylinositol 4,5-bisphosphate 3-kinase catalytic subunit beta isoform isoform X1 [K00922; EC 2.7.1.153]
PIK3R2 (102404517): phosphatidylinositol 3-kinase regulatory subunit beta isoform X1 [K02649]
PIK3CD (102404610): phosphatidylinositol 4,5-bisphosphate 3-kinase catalytic subunit delta isoform isoform X1 [K00922; EC 2.7.1.153]
TIRAP (102404626): toll-interleukin 1 receptor (TIR) domain-containing adaptor protein [K05403]
CD80 (102404837): T-lymphocyte activation antigen CD80 isoform X3 [K05412]
MAP2K7 (102404881): dual specificity mitogen-activated protein kinase kinase 7 isoform X2 [K04431; EC 2.7.12.2]
JUN (102405224): transcription factor AP-1 [K04448]
JAK1 (102405285): tyrosine-protein kinase JAK1 [K11217; EC 2.7.10.2]
CD86 (102406557): T-lymphocyte activation antigen CD86 isoform X2 [K05413]
IL12A (102406980): interleukin-12 subunit alpha precursor [K05406]
TLR4 (102407022): toll-like receptor 4 precursor [K10160]
CTSK (102407535): cathepsin K [K01371; EC 3.4.22.38]
102408434: interferon beta [K05415]
TLR8 (102408845): toll-like receptor 8 isoform X1 [K10170]
TLR7 (102409386): toll-like receptor 7 isoform X1 [K05404]
IL12B (102409559): interleukin-12 subunit beta isoform X1 [K05425]
MAPK12 (102409665): mitogen-activated protein kinase 12 isoform X3 [K04441; EC 2.7.11.24]
TOLLIP (102410468): toll-interacting protein [K05402]
NFKBIA (102412626): NF-kappa-B inhibitor alpha [K04734]
CASP8 (102412929): caspase-8 [K04398; EC 3.4.22.61]
CXCL8 (102412933): interleukin-8 precursor [K10030]
102413537: C-C motif chemokine 3 [K05408]
TAB2 (102413796): TGF-beta-activated kinase 1 and MAP3K7-binding protein 2 isoform X1 [K04404]
TLR9 (102414149): toll-like receptor 9 isoform X2 [K10161]
STAT2 (102414314): signal transducer and activator of transcription 2 isoform X2 [K11221]
102414434: interferon alpha [K05414]
CXCL11 (102414674): C-X-C motif chemokine 11 isoform X2 [K12672]
102414734: C-C motif chemokine 4 [K12964]
CXCL10 (102415013): C-X-C motif chemokine 10 [K12671]
CCL3 (102415065): C-C motif chemokine 3 precursor [K05408]
IL6 (102415101): interleukin-6 isoform X1 [K05405]
PIK3R1 (102415109): phosphatidylinositol 3-kinase regulatory subunit alpha isoform X1 [K02649]
MAP3K7 (102415113): mitogen-activated protein kinase kinase kinase 7 isoform X4 [K04427; EC 2.7.11.25]
102415114: interferon alpha [K05414]
CXCL9 (102415351): C-X-C motif chemokine 9 [K05416]
102415400: C-C motif chemokine 3 [K05408]
LBP (102415422): lipopolysaccharide-binding protein precursor [K05399]
STAT1 (102415500): signal transducer and activator of transcription 1-alpha/beta isoform X2 [K11220]
102415727: C-C motif chemokine 3 [K05408]
102416204: interferon alpha [K05414]
TLR1 (112577604): toll-like receptor 1 [K05398]
112577611: C-C motif chemokine 3 [K05408]
112577736: interferon alpha [K05414]
112583541: interferon alpha [K05414]
112583544: interferon alpha [K05414]
112583545: interferon alpha [K05414]
112583546: interferon alpha [K05414]
112583548: interferon alpha [K05414]
112583867: interferon alpha [K05414]
112583876: interferon alpha [K05414]
112583880: interferon alpha [K05414]
112583883: interferon beta [K05415]
112583884: interferon beta [K05415]
112583885: interferon beta [K05415]
112583886: interferon beta [K05415]
123332785: interferon beta [K05415]
MYD88 (123465262): myeloid differentiation primary response protein MyD88 isoform X1 [K04729]
123465588: interferon beta [K05415]
123465589: interferon beta [K05415]

[Related pathways]
MAPK signaling pathway; Cytokine-cytokine receptor interaction; NF-kappa B signaling pathway; Ubiquitin mediated proteolysis; PI3K-Akt signaling pathway; Apoptosis; Complement and coagulation cascades; JAK-STAT signaling pathway
